# Cysteine and methionine metabolism - Priestia sp. MF3
KEGG pathway prie00270
Organism: Priestia sp. MF3 (Prokaryotes > Bacteria > Bacilli > Priestia)
Projected from a reference pathway through KEGG orthologs, so not all of it need apply to this organism.
Only part of this genome's gene assignments is listed here.
Class: Metabolism > Amino acid metabolism

[Cysteine biosynthesis, serine => cysteine (module M00021, complete in this genome)]
1. L-Serine <=> O-Acetyl-L-serine. L-Serine + Acetyl-CoA <=> O-Acetyl-L-serine + CoA (R00586, EC 2.3.1.30). Catalysed by serine O-acetyltransferase: cysE (ACN5XJ_00565).
2. O-Acetyl-L-serine + Hydrogen sulfide => L-Cysteine. O-Acetyl-L-serine + Hydrogen sulfide <=> L-Cysteine + Acetate (R00897, EC 2.5.1.47). Catalysed by cysteine synthase: cysK (ACN5XJ_00465), cysK (ACN5XJ_24070).

[Further reactions]
* L-Methionine => S-Adenosyl-L-methionine. Orthophosphate + Diphosphate + S-Adenosyl-L-methionine <=> ATP + L-Methionine + H2O (R00177, EC 2.5.1.6). Catalysed by S-adenosylmethionine synthetase: metK (ACN5XJ_24175).
* S-Adenosyl-L-methionine => S-Adenosylmethioninamine. S-Adenosyl-L-methionine + H+ <=> S-Adenosylmethioninamine + CO2 (R00178, EC 4.1.1.50). Catalysed by S-adenosylmethionine decarboxylase: speD (ACN5XJ_23665).
* 5-Methylthio-D-ribose => S-Methyl-5-thio-D-ribose 1-phosphate. ATP + 5-Methylthio-D-ribose <=> ADP + S-Methyl-5-thio-D-ribose 1-phosphate (R04143, EC 2.7.1.100). Catalysed by 5-methylthioribose kinase: mtnK (ACN5XJ_06355).
* S-Methyl-5-thio-D-ribose 1-phosphate <=> S-Methyl-5-thio-D-ribulose 1-phosphate (R04420, EC 5.3.1.23). Catalysed by methylthioribose-1-phosphate isomerase: mtnA (ACN5XJ_06350).
* 2,3-Diketo-5-methylthiopentyl-1-phosphate <=> 2-Hydroxy-3-keto-5-methylthiopentenyl-1-phosphate (R07393, EC 5.3.2.5). Catalysed by 2,3-diketo-5-methylthiopentyl-1-phosphate enolase: mtnW (ACN5XJ_06370).
* L-Aspartate => 4-Phospho-L-aspartate. ATP + L-Aspartate <=> ADP + 4-Phospho-L-aspartate (R00480, EC 2.7.2.4). Catalysed by aspartate kinase: dapG (ACN5XJ_20535).
* 4-Phospho-L-aspartate => L-Aspartate 4-semialdehyde. L-Aspartate 4-semialdehyde + Orthophosphate + NADP+ <=> 4-Phospho-L-aspartate + NADPH + H+ (R02291, EC 1.2.1.11). Catalysed by aspartate-semialdehyde dehydrogenase: asd (ACN5XJ_20540).
* L-Homoserine => O-Phospho-L-homoserine. ATP + L-Homoserine <=> ADP + O-Phospho-L-homoserine (R01771, EC 2.7.1.39). Catalysed by homoserine kinase: thrB (ACN5XJ_24745).
* L-Homocysteine => L-Methionine. 5-Methyltetrahydropteroyltri-L-glutamate + L-Homocysteine <=> Tetrahydropteroyltri-L-glutamate + L-Methionine (R04405, EC 2.1.1.14). Catalysed by 5-methyltetrahydropteroyltriglutamate--homocysteine methyltransferase: metE (ACN5XJ_17675).
* L-Homocysteine => L-Methionine. S-Methyl-L-methionine + L-Homocysteine <=> 2 L-Methionine (R11063, EC 2.1.1.10). Catalysed by homocysteine S-methyltransferase: mmuM (ACN5XJ_04350).
* O-Phospho-L-serine <=> 3-Phosphonooxypyruvate. O-Phospho-L-serine + 2-Oxoglutarate <=> 3-Phosphonooxypyruvate + L-Glutamate (R04173, EC 2.6.1.52). Catalysed by phosphoserine aminotransferase: serC (ACN5XJ_03020).
* O-Phospho-L-serine => L-Cysteine. O-Phospho-L-serine + Hydrogen sulfide <=> L-Cysteine + Orthophosphate (R07274, EC 2.5.1.47). Catalysed by cysteine synthase: cysK.

[Modules complete in this genome]
* Cysteine biosynthesis, serine => cysteine (M00021)
